L-leucine biosynthesis in Endocarpon pusillum Z07020

Class: Amino-acid biosynthesis. Proteins placed by automatic annotation (unreviewed entries).

Sub-pathway: L-leucine from 3-methyl-2-oxobutanoate
Step 2 of 4: 3-isopropylmalate dehydratase (EC 4.2.1.33). Genes: EPUS_06040 (U1GKK0)
  (2R,3S)-3-isopropylmalate = (2S)-2-isopropylmalate [RHEA:32287]
